Organism: Spirodela polyrhiza
Source: MapMan bin assignment (MapMan store resource 545)

Genes assigned to this bin (2):
- spipo1g0015600
- spipo0g0041800

MapMan bin: RNA biosynthesis > RNA polymerase II-dependent transcription > transcription termination > R-loop removal > ribonuclease (RNH1)
Identifier: 15.3.6.2.2
Parent bin: RNA biosynthesis > RNA polymerase II-dependent transcription > transcription termination > R-loop removal
